Organism: Camelina sativa
Source: PlantRegMap
Method: promoter motif matches that lie in conserved elements or pass the FunTFBS conservation filter

Targets with a functional binding site (FunTFBS) (175):
Csa10g032850 Csa01g001090 Csa02g005000 Csa15g002020 Csa04g064930 Csa05g018030 Csa20g006500 Csa13g050250 Csa06g007140 Csa02g069980 Csa13g019610 Csa17g010910 Csa08g007080 Csa07g059410 Csa17g092190 Csa07g056910 Csa02g047740 Csa17g009920 Csa16g006270 Csa20g003010 Csa20g006870 Csa14g060480 Csa11g092600 Csa10g012640 Csa10g027300
Csa05g092130 Csa10g024910 Csa17g007790 Csa09g070630 Csa01g020790 Csa01g001100 Csa11g009660 Csa20g076080 Csa09g064790 Csa20g018140 Csa02g016090 Csa09g062840 Csa10g029660 Csa15g055530 Csa09g099290 Csa04g046910 Csa20g012360 Csa06g037130 Csa19g026400 Csa03g059230 Csa07g065990 Csa17g025550 Csa09g085680 Csa17g098500 Csa06g012620
Csa07g005470 Csa06g038670 Csa06g043330 Csa13g011640 Csa11g001970 Csa08g043570 Csa15g008360 Csa04g049000 Csa11g073640 Csa04g051710 Csa04g044070 Csa12g042350 Csa05g020620 Csa18g040040 Csa03g062060 Csa03g023300 Csa11g030890 Csa01g029800 Csa06g040880 Csa07g039020 Csa02g076190 Csa10g027630 Csa11g028120 Csa16g006280 Csa11g020580
Csa13g048480 Csa10g029650 Csa19g010480 Csa14g064720 Csa16g015390 Csa16g002390 Csa07g003970 Csa17g029310 Csa20g024720 Csa08g009000 Csa15g008450 Csa16g027720 Csa14g024800 Csa13g019190 Csa08g054710 Csa02g071540 Csa12g061470 Csa13g007230 PSBO1 Csa17g020700 Csa16g015170 Csa19g010390 Csa08g059210 Csa02g005010 Csa03g012720
Csa02g071550 Csa16g051820 Csa04g051720 Csa17g095310 Csa06g052360 Csa04g050120 Csa01g031720 Csa05g041280 Csa12g030210 Csa20g013130 Csa06g026000 Csa08g008550 Csa04g066500 Csa14g048880 Csa05g016960 Csa04g053880 Csa17g037470 Csa15g026610 Csa12g049820 Csa11g104400 Csa06g040890 Csa01g007820 Csa03g052990 Csa07g002370 Csa15g048370
Csa16g052190 Csa08g004690 Csa02g031960 Csa07g039010 Csa14g060470 Csa13g050120 Csa11g033900 Csa06g040780 Csa04g036540 Csa03g005870 Csa03g059240 Csa14g005770 Csa08g044330 Csa02g015910 Csa20g024230 Csa20g066950 Csa10g008790 Csa07g004710 Csa05g094480 Csa11g103800 Csa04g059220 Csa11g073930 Csa16g003990 Csa12g011360 Csa14g035260
Csa12g060220 Csa17g004040 Csa16g057190 Csa08g056520 Csa10g018860 Csa11g013570 Csa12g017310 Csa13g057010 Csa06g037090 Csa05g015520 Csa01g007740 Csa05g091660 Csa11g033890 Csa14g064730 Csa17g092180 Csa05g063400 Csa16g005560 Csa09g098890 Csa05g003340 Csa08g060720 Csa17g025310 Csa07g026040 Csa17g099020 Csa02g047730 Csa14g067320

Regulon: Csa10g032110 targets
